UMP biosynthesis via de novo pathway in Nothobranchius furzeri

Class: Pyrimidine metabolism. Proteins placed by automatic annotation (unreviewed entries).

Sub-pathway: orotate from (S)-dihydroorotate (quinone route)
Step 1 of 1: dihydroorotate dehydrogenase (quinone) (EC 1.3.5.2). Genes: DHODH (A0A1A8V7U6)
  (S)-dihydroorotate + a quinone = orotate + a quinol [RHEA:30187]

Sub-pathway: UMP from orotate
Step 2 of 2: orotidine-5'-phosphate decarboxylase (EC 4.1.1.23); orotate phosphoribosyltransferase (EC 2.4.2.10). Genes: UMPS (A0A8C6PSV6)
  orotidine 5'-phosphate + H(+) = UMP + CO2 [RHEA:11596]
  orotidine 5'-phosphate + diphosphate = orotate + 5-phospho-alpha-D-ribose 1-diphosphate [RHEA:10380]
